Organism: Petunia axillaris
Source: MapMan bin assignment (PLAZA 5.0)

Transacting siRNA pathway (5):
Peaxi162Scf00061g03010 Peaxi162Scf00073g01420 Peaxi162Scf00347g00328 Peaxi162Scf00715g00116 Peaxi162Scf00715g00117

MiRNA pathway (21):
Peaxi162Scf00643g00657, Peaxi162Scf02095g00010, Peaxi162Scf00454g00226, Peaxi162Scf00526g00069, Peaxi162Scf00658g00422, Peaxi162Scf00888g00116, Peaxi162Scf00316g00027, Peaxi162Scf00171g00430, Peaxi162Scf00472g00008, Peaxi162Scf00017g03036, Peaxi162Scf00342g00121, Peaxi162Scf00038g01322, Peaxi162Scf00988g00323, Peaxi162Scf00032g02417, Peaxi162Scf00993g00331, Peaxi162Scf00110g00117, Peaxi162Scf00016g01634, Peaxi162Scf00146g00514, Peaxi162Scf00984g00255, Peaxi162Scf00638g00013, Peaxi162Scf00225g00421

MiRNA/siRNA methyltransferase (1):
Peaxi162Scf00670g00215

MapMan bin: RNA processing > mRNA silencing
Identifier: 16.9
Parent bin: RNA processing
Child terms with annotated genes: RNA processing > mRNA silencing > transacting siRNA pathway (5); RNA processing > mRNA silencing > miRNA pathway (21); RNA processing > mRNA silencing > miRNA/siRNA methyltransferase (HEN1) (1)
